One subsystem of Path2Models BMID000000141359, a genome-scale metabolic model of Drosophila persimilis: 3 reactions and 1 gene.
The model assigns no subsystems; reactions are grouped by the KEGG pathway of their KEGG reaction, so a group may be only a fragment of its pathway. Arrows are two-way because the pipeline did not curate directions.

reaction | equation | compartment | EC | gene rule | PMID
D-Ornithine:oxygen oxidoreductase (deaminating) | NH4(+) + 5-amino-2-oxopentanoic acid zwitterion + hydrogen peroxide <=> D-ornithinium(1+) + H2O + dioxygen | intracellular | 1.4.3.3 | Daao2 | -
D-Arginine:oxygen oxidoreductase (deaminating) | D-argininium(1+) + H2O + dioxygen <=> 5-guanidino-2-oxopentanoate + NH4(+) + hydrogen peroxide | intracellular | 1.4.3.3 | Daao2 | -
D-Ornithine:2-oxoglutarate aminotransferase | D-ornithinium(1+) + a 2-oxocarboxylate <=> 5-amino-2-oxopentanoic acid zwitterion + a D-amino acid | intracellular | 2.6.1.21 | Daao2 | -

Subsystem: D-Arginine and D-ornithine metabolism